# Valine, leucine and isoleucine degradation - Pantoea agglomerans C410P1
KEGG pathway pagc00280
Organism: Pantoea agglomerans C410P1 (Prokaryotes > Bacteria > Enterobacteria > Pantoea)
The steps and any description are KEGG's general ones. This genome's genes are matched to them by orthology.
Class: Metabolism > Amino acid metabolism

Reactions:
  L-Leucine <=> 4-Methyl-2-oxopentanoate. L-Leucine + 2-Oxoglutarate <=> 4-Methyl-2-oxopentanoate + L-Glutamate (R01090, EC 2.6.1.42). Catalysed by branched-chain amino acid aminotransferase: BEE12_06010.
  Enzyme N6-(dihydrolipoyl)lysine => Enzyme N6-(lipoyl)lysine. Enzyme N6-(dihydrolipoyl)lysine + NAD+ <=> Enzyme N6-(lipoyl)lysine + NADH + H+ (R07618, EC 1.8.1.4). Catalysed by dihydrolipoyl dehydrogenase: BEE12_10465.
  2-Methylbut-2-enoyl-CoA => (2S,3S)-3-Hydroxy-2-methylbutanoyl-CoA. (2S,3S)-3-Hydroxy-2-methylbutanoyl-CoA <=> 2-Methylbut-2-enoyl-CoA + H2O (R04204, EC 4.2.1.17). Catalysed by 3-hydroxyacyl-CoA dehydrogenase / enoyl-CoA hydratase / 3-hydroxybutyryl-CoA epimerase: BEE12_01355; 3-hydroxyacyl-CoA dehydrogenase / enoyl-CoA hydratase / 3-hydroxybutyryl-CoA epimerase / enoyl-CoA isomerase: BEE12_07725.
  (2S,3S)-3-Hydroxy-2-methylbutanoyl-CoA <=> 2-Methylacetoacetyl-CoA. (2S,3S)-3-Hydroxy-2-methylbutanoyl-CoA + NAD+ <=> 2-Methylacetoacetyl-CoA + NADH + H+ (R04203, EC 1.1.1.35). Catalysed by 3-hydroxyacyl-CoA dehydrogenase / enoyl-CoA hydratase / 3-hydroxybutyryl-CoA epimerase: BEE12_01355; 3-hydroxyacyl-CoA dehydrogenase / enoyl-CoA hydratase / 3-hydroxybutyryl-CoA epimerase / enoyl-CoA isomerase: BEE12_07725.
  2-Methylacetoacetyl-CoA => Propanoyl-CoA + Acetyl-CoA. Propanoyl-CoA + Acetyl-CoA <=> CoA + 2-Methylacetoacetyl-CoA (R00927, EC 2.3.1.16). Catalysed by acetyl-CoA acyltransferase: BEE12_01360, fadA (BEE12_07720).
  Acetyl-CoA <=> Acetoacetyl-CoA. 2 Acetyl-CoA <=> CoA + Acetoacetyl-CoA (R00238, EC 2.3.1.16). Catalysed by acetyl-CoA acyltransferase: BEE12_01360, fadA.
  2-Methylprop-2-enoyl-CoA => (S)-3-Hydroxyisobutyryl-CoA. 2-Methylprop-2-enoyl-CoA + H2O <=> (S)-3-Hydroxyisobutyryl-CoA (R04224, EC 4.2.1.17). Catalysed by 3-hydroxyacyl-CoA dehydrogenase / enoyl-CoA hydratase / 3-hydroxybutyryl-CoA epimerase: BEE12_01355; 3-hydroxyacyl-CoA dehydrogenase / enoyl-CoA hydratase / 3-hydroxybutyryl-CoA epimerase / enoyl-CoA isomerase: BEE12_07725.
  (S)-3-Hydroxyisobutyrate <=> (S)-Methylmalonate semialdehyde. (S)-3-Hydroxyisobutyrate + NAD+ <=> (S)-Methylmalonate semialdehyde + NADH + H+ (R05066, EC 1.1.1.31). Catalysed by 3-hydroxyisobutyrate dehydrogenase: BEE12_16280.
  (S)-Methylmalonate semialdehyde => Methylmalonate. (S)-Methylmalonate semialdehyde + NAD+ + H2O <=> Methylmalonate + NADH + H+ (R03869, EC 1.2.1.3). Catalysed by aldehyde dehydrogenase (NAD+): BEE12_00085.
  3-Methylcrotonyl-CoA <=> 3-Hydroxyisovaleryl-CoA. 3-Hydroxyisovaleryl-CoA <=> 3-Methylcrotonyl-CoA + H2O (R04137, EC 4.2.1.17). Catalysed by 3-hydroxyacyl-CoA dehydrogenase / enoyl-CoA hydratase / 3-hydroxybutyryl-CoA epimerase: BEE12_01355; 3-hydroxyacyl-CoA dehydrogenase / enoyl-CoA hydratase / 3-hydroxybutyryl-CoA epimerase / enoyl-CoA isomerase: BEE12_07725.
  L-Valine <=> 3-Methyl-2-oxobutanoic acid. L-Valine + 2-Oxoglutarate <=> 3-Methyl-2-oxobutanoic acid + L-Glutamate (R01214, EC 2.6.1.42). Catalysed by branched-chain amino acid aminotransferase: BEE12_06010.
  2-Methyl-3-oxopropanoate => Propanoyl-CoA. 2-Methyl-3-oxopropanoate + CoA + NAD+ <=> Propanoyl-CoA + CO2 + NADH + H+ (R00922, EC 1.2.1.27). Catalysed by malonate-semialdehyde dehydrogenase (acetylating) / methylmalonate-semialdehyde dehydrogenase: BEE12_05585.
  L-Isoleucine <=> (S)-3-Methyl-2-oxopentanoic acid. L-Isoleucine + 2-Oxoglutarate <=> (S)-3-Methyl-2-oxopentanoic acid + L-Glutamate (R02199, EC 2.6.1.42). Catalysed by branched-chain amino acid aminotransferase: BEE12_06010.
  L-3-Aminoisobutanoate <=> (S)-Methylmalonate semialdehyde. L-3-Aminoisobutanoate + 2-Oxoglutarate <=> (S)-Methylmalonate semialdehyde + L-Glutamate (R04188, EC 2.6.1.22). Catalysed by 4-aminobutyrate aminotransferase / (S)-3-amino-2-methylpropionate transaminase / 5-aminovalerate transaminase: BEE12_00030.

Compounds on the reference map, across all species:
Acetyl-CoA; Thiamin diphosphate; Succinyl-CoA; Propanoyl-CoA; L-Leucine; 3-Methyl-2-oxobutanoic acid; Acetoacetate; L-Valine; 4-Methyl-2-oxopentanoate; Acetoacetyl-CoA; 2-Methyl-3-oxopropanoate; (S)-3-Hydroxy-3-methylglutaryl-CoA; L-Isoleucine; 2-Methylpropanoyl-CoA; (S)-3-Methyl-2-oxopentanoic acid; (S)-Methylmalonyl-CoA; (R)-3-Amino-2-methylpropanoate; (R)-Methylmalonyl-CoA; Methylmalonate; 3-Methylbutanoyl-CoA; 3-Methylcrotonyl-CoA; 3-Methylglutaconyl-CoA; L-3-Aminoisobutanoate; 2-Methylacetoacetyl-CoA; 2-Methylbut-2-enoyl-CoA; 2-Methylprop-2-enoyl-CoA; (2S,3S)-3-Hydroxy-2-methylbutanoyl-CoA; Branched chain fatty acid; 3-Hydroxyisovaleryl-CoA; (S)-3-Hydroxyisobutyryl-CoA; (S)-3-Hydroxyisobutyrate; (S)-Methylmalonate semialdehyde; Enzyme N6-(lipoyl)lysine; Enzyme N6-(dihydrolipoyl)lysine; 3-Methyl-1-hydroxybutyl-ThPP; [Dihydrolipoyllysine-residue (2-methylpropanoyl)transferase] S-(3-methylbutanoyl)dihydrolipoyllysine; 2-Methyl-1-hydroxypropyl-ThPP; [Dihydrolipoyllysine-residue (2-methylpropanoyl)transferase] S-(2-methylpropanoyl)dihydrolipoyllysine; 2-Methyl-1-hydroxybutyl-ThPP; [Dihydrolipoyllysine-residue (2-methylpropanoyl)transferase] S-(2-methylbutanoyl)dihydrolipoyllysine; (S)-2-Methylbutanoyl-CoA; 3-Hydroxyisovalerate

Related pathways:
  Citrate cycle (TCA cycle); Pyrimidine metabolism; Valine, leucine and isoleucine biosynthesis; Propanoate metabolism; Terpenoid backbone biosynthesis
